Organism: Homo sapiens
Evidence: text mining, prediction, high-throughput screens or automatic expansion of pathway diagrams; not curated as such by hand

Text-mined or predicted regulation:
- MAPK9 (Mitogen-activated protein kinase 9) acts on [this gene product] [NetworKIN; PMID 17570479]
- [this gene product] ([this gene product]) induces transcription of [this gene product] [ExTRI; PMID 16597624, 17728759]
- AR (Androgen receptor) induces transcription of [this gene product] [ExTRI, RegNetwork, TRED, DoRothEA confidence D; PMID 11994312]
- EOMES (Eomesodermin homolog) induces transcription of [this gene product] [ExTRI; PMID 23609452]
- NR4A1 (Nuclear receptor subfamily 4immunitygroup A member 1) induces transcription of [this gene product] [GEREDB; PMID 18509529]
- USF1 (Upstream stimulatory factor 1) induces transcription of [this gene product] [ENCODE-proximal, ExTRI; PMID 18458078]
- Transcription factors without a cited paper, each regulates transcription of [this gene product]: ATF3, E2F6, MAX, NFE2, RAD21, SMC3, USF2 [ENCODE-proximal]; CTCF [ARACNe-GTEx, ENCODE-proximal, PAZAR, DoRothEA confidence D]; EGR1, FOXA1, SPI1, STAT1, TFAP2C [PAZAR, DoRothEA confidence D]; ELK1 [HOCOMOCO, ReMap, DoRothEA confidence C]; ETS1, MITF [HOCOMOCO, PAZAR, DoRothEA confidence C]; FOS [ENCODE-proximal, PAZAR, DoRothEA confidence D]; SRF [ReMap, DoRothEA confidence D]; TP53 [RegNetwork, TRED, DoRothEA confidence D]
- Phosphorylation at Ser90 by MAPK9 [KEA; PMID 17570479]; MAPK8 [PhosphoNetworks]
- Phosphorylation at Thr195 by NEK3 [PhosphoNetworks]
- Phosphorylation at Ser199 by NEK3 [PhosphoNetworks]

Target: KAT5
Identifier: Q92993
Protein name: Histone acetyltransferase KAT5